Organism: Glycine max
Source: MapMan bin assignment (MapMan store resource 533)

Genes assigned to this bin (1):
- LOC100788616 (pentatricopeptide repeat-containing protein At2g45350, chloroplastic)

MapMan bin: RNA processing > organelle machinery > RNA modification > C-to-U RNA editing > PPR-type RNA editing factor activities > RNA editing factor (CRR4)
Identifier: 16.6.2.2.4.56
Parent bin: RNA processing > organelle machinery > RNA modification > C-to-U RNA editing > PPR-type RNA editing factor activities
